Peptidoglycan biosynthesis in beta proteobacterium CB
Subsystem of Path2Models BMID000000142292, a genome-scale metabolic model of beta proteobacterium CB. It holds 14 reactions and 10 genes.
The model assigns no subsystems; reactions are grouped by the KEGG pathway of their KEGG reaction, so a group may be only a fragment of its pathway. Arrows are two-way because the pipeline did not curate directions.

1. UDP-N-acetylmuramoyl-L-alanyl-D-glutamyl-meso-2,6-diaminoheptanedioate:D-alanyl-D-alanine ligase(ADP-forming), EC 6.3.2.10, 6.3.2.15
   H(+) + UDP-N-acetylmuramoyl-L-alanyl-D-glutamyl-6-carboxy-L-lysyl-D-alanyl-D-alanine + ADP + phosphate <=> UDP-N-acetylmuramoyl-L-alanyl-D-gamma-glutamyl-meso-2,6-diaminoheptanedioate(4-) + ATP + D-alanyl-D-alanine  (intracellular)
   Genes: D521_0166

2. D-alanine:D-alanine ligase (ADP-forming), EC 6.3.2.4
   H(+) + D-alanyl-D-alanine + ADP + phosphate <=> 2 D-alanine zwitterion + ATP  (intracellular)
   Genes: D521_0172

3. UDP-N-acetylmuramoyl-L-alanyl-D-glutamyl-L-lysine:alanyl-D-alanine ligase (ADP-forming), EC 6.3.2.10
   H(+) + ADP + UDP-N-acetyl-alpha-D-muramoyl-L-alanyl-gamma-D-glutamyl-L-lysyl-D-alanyl-D-alanine + phosphate <=> ATP + D-alanyl-D-alanine + UDP-N-acetylmuramoyl-L-alanyl-D-gamma-glutamyl-L-lysine(3-)  (intracellular)
   Genes: D521_0166

4. UDP-N-acetylmuramoyl-L-alanyl-D-glutamate:(L)-meso-2,6-diaminoheptanedioate gamma-ligase (ADP-forming), EC 6.3.2.13
   H(+) + UDP-N-acetylmuramoyl-L-alanyl-D-gamma-glutamyl-meso-2,6-diaminoheptanedioate(4-) + ADP + phosphate <=> ATP + meso-2,6-diaminopimelic acid dizwitterion + UDP-N-acetylmuramoyl-L-alanyl-D-glutamate(4-)  (intracellular)
   Genes: D521_0165

5. UDP-N-acetylmuramoyl-L-alanine:D-glutamate ligase(ADP-forming), EC 6.3.2.9
   H(+) + ADP + phosphate + UDP-N-acetylmuramoyl-L-alanyl-D-glutamate(4-) <=> UDP-N-acetylmuramoyl-L-alaninate(3-) + ATP + D-glutamate  (intracellular)
   Genes: D521_0168

6. UDP-N-acetylmuramate:L-alanine ligase (ADP-forming), EC 6.3.2.8
   H(+) + UDP-N-acetylmuramoyl-L-alaninate(3-) + ADP + phosphate <=> ATP + L-alanine zwitterion + UDP-N-acetyl-alpha-D-muramate  (intracellular)
   Genes: D521_0171

7. UDP-N-acetylmuramate:NADP+ oxidoreductase, EC 1.1.1.158
   H(+) + NADH(2-) + UDP-N-acetyl-3-O-(1-carboxylatovinyl)-alpha-D-glucosamine <=> UDP-N-acetyl-alpha-D-muramate + NAD(+)  (intracellular)
   Genes: D521_0293

8. UDP-N-acetylmuramate:NADP+ oxidoreductase, EC 1.1.1.158
   H(+) + UDP-N-acetyl-3-O-(1-carboxylatovinyl)-alpha-D-glucosamine + NADPH <=> NADP(+) + UDP-N-acetyl-alpha-D-muramate  (intracellular)
   Genes: D521_0293

9. undecaprenyl-diphosphate phosphohydrolase, EC 3.6.1.27
   H2O + Undecaprenyl diphosphate <=> H(+) + ditrans,octacis-undecaprenyl phosphate + phosphate  (intracellular)
   Genes: D521_0258

10. UDPMurAc(oyl-L-Ala-D-gamma-Glu-L-Lys-D-Ala-D-Ala):undecaprenyl-phosphate phospho-N-acetylmuramoyl-pentapeptide-transferase, EC 2.7.8.13
   undecaprenyldiphosphonato-N-acetylmuramoyl-L-alanyl-D-gamma-glutamyl-L-lysyl-D-alanyl-D-alanine + UMP(2-) <=> UDP-N-acetyl-alpha-D-muramoyl-L-alanyl-gamma-D-glutamyl-L-lysyl-D-alanyl-D-alanine + ditrans,octacis-undecaprenyl phosphate  (intracellular)
   Genes: D521_0167

11. UDP-N-acetylmuramoyl-L-alanyl-gamma-D-glutamyl-meso-2,6-diaminopimeloyl-D-alanyl-D-alanine:undecaprenyl-phosphate phospho-N-acetylmuramoyl-pentapeptide-transferase, EC 2.7.8.13
   UDP-N-acetylmuramoyl-L-alanyl-D-glutamyl-6-carboxy-L-lysyl-D-alanyl-D-alanine + ditrans,octacis-undecaprenyl phosphate <=> N-acetylmuramoyl-L-alanyl-D-glutamyl-meso-2,6-diaminopimelyl-D-alanyl-D-alanine-diphosphoundecaprenol + UMP(2-)  (intracellular)
   Genes: D521_0167

12. UDP-N-acetyl-D-glucosamine:undecaprenyl-diphospho-N-acetylmuramoyl-L-alanyl-gamma-D-glutamyl-meso-2,6-diaminopimeloyl-D-alanyl-D-alanine 4-beta-N-acetylglucosaminlytransferase, EC 2.4.1.227
   H(+) + N-acetylmuramoyl-L-alanyl-D-glutamyl-meso-2,6-diaminopimelyl-D-alanyl-D-alanine-diphosphoundecaprenyl-N-acetylglucosamine + UDP <=> N-acetylmuramoyl-L-alanyl-D-glutamyl-meso-2,6-diaminopimelyl-D-alanyl-D-alanine-diphosphoundecaprenol + UDP-N-acetyl-alpha-D-glucosamine(2-)  (intracellular)
   Genes: D521_0170

13. Phosphoenolpyruvate:UDP-N-acetyl-D-glucosamine 1-carboxyvinyl-transferase, EC 2.5.1.7
   UDP-N-acetyl-alpha-D-glucosamine(2-) + phosphoenolpyruvate <=> UDP-N-acetyl-3-O-(1-carboxylatovinyl)-alpha-D-glucosamine + phosphate  (intracellular)
   Genes: D521_0104

14. UDP-N-acetyl-D-glucosamine:N-acetyl-alpha-D-muramyl(oyl-L-Ala-gamma-D-Glu-L-Lys-D-Ala-D-Ala)-diphosphoundecaprenol 4-beta-N-acetylglucosaminlytransferase, EC 2.4.1.227
   H(+) + undecaprenyldiphosphonato-N-acetyl-(N-acetylglucosaminyl)muramoyl-L-alanyl-gamma-D-glutamyl-L-lysyl-D-alanyl-D-alanine + UDP <=> undecaprenyldiphosphonato-N-acetylmuramoyl-L-alanyl-D-gamma-glutamyl-L-lysyl-D-alanyl-D-alanine + UDP-N-acetyl-alpha-D-glucosamine(2-)  (intracellular)
   Genes: D521_0170

Genes: D521_0166, D521_0165, D521_0171, D521_0168, D521_0172, D521_0104, D521_0293, D521_0258, D521_0170, D521_0167